Organism: Phalaenopsis equestris
Source: PlantRegMap

Genes with the motif in their promoter (516):
PEQU_00010, PEQU_00131, PEQU_00162, PEQU_00265, PEQU_00325, PEQU_00380, PEQU_00416, PEQU_00479, PEQU_00487, PEQU_00494, PEQU_00500, PEQU_00519, PEQU_00628, PEQU_00692, PEQU_00732, PEQU_00738, PEQU_00956, PEQU_00961, PEQU_00976, PEQU_01029, PEQU_01163, PEQU_01315, PEQU_01325, PEQU_01352, PEQU_01498,
PEQU_01608, PEQU_01662, PEQU_01702, PEQU_01712, PEQU_01809, PEQU_01810, PEQU_01896, PEQU_01953, PEQU_02230, PEQU_02293, PEQU_02314, PEQU_02328, PEQU_02329, PEQU_02462, PEQU_02484, PEQU_02514, PEQU_02649, PEQU_02682, PEQU_02822, PEQU_02976, PEQU_02993, PEQU_03079, PEQU_03300, PEQU_03627, PEQU_03681,
PEQU_03840, PEQU_03847, PEQU_03998, PEQU_04036, PEQU_04044, PEQU_04073, PEQU_04165, PEQU_04191, PEQU_04201, PEQU_04214, PEQU_04239, PEQU_04254, PEQU_04345, PEQU_04347, PEQU_04358, PEQU_04387, PEQU_04511, PEQU_04544, PEQU_04570, PEQU_04730, PEQU_04745, PEQU_04838, PEQU_04919, PEQU_04982, PEQU_05000,
PEQU_05089, PEQU_05304, PEQU_05338, PEQU_05393, PEQU_05513, PEQU_05636, PEQU_05736, PEQU_05754, PEQU_05927, PEQU_05950, PEQU_06012, PEQU_06049, PEQU_06063, PEQU_06069, PEQU_06212, PEQU_06474, PEQU_06555, PEQU_06576, PEQU_06596, PEQU_06737, PEQU_06750, PEQU_06928, PEQU_06937, PEQU_07018, PEQU_07064,
PEQU_07143, PEQU_07151, PEQU_07216, PEQU_07253, PEQU_07285, PEQU_07495, PEQU_07632, PEQU_07642, PEQU_07655, PEQU_07858, PEQU_07912, PEQU_07928, PEQU_08288, PEQU_08310, PEQU_08316, PEQU_08344, PEQU_08362, PEQU_08414, PEQU_08421, PEQU_08447, PEQU_08509, PEQU_08541, PEQU_08601, PEQU_08809, PEQU_09074,
PEQU_09189, PEQU_09218, PEQU_09237, PEQU_09384, PEQU_09387, PEQU_09806, PEQU_09870, PEQU_09899, PEQU_10147, PEQU_10183, PEQU_10210, PEQU_10274, PEQU_10378, PEQU_10430, PEQU_10507, PEQU_10543, PEQU_10607, PEQU_10642, PEQU_10726, PEQU_10768, PEQU_10848, PEQU_10892, PEQU_10957, PEQU_11033, PEQU_11035,
PEQU_11100, PEQU_11192, PEQU_11240, PEQU_11295, PEQU_11321, PEQU_11337, PEQU_11393, PEQU_11491, PEQU_11502, PEQU_11549, PEQU_11564, PEQU_11622, PEQU_11726, PEQU_11727, PEQU_11883, PEQU_11888, PEQU_12143, PEQU_12168, PEQU_12173, PEQU_12197, PEQU_12221, PEQU_12223, PEQU_12274, PEQU_12285, PEQU_12313,
PEQU_12326, PEQU_12476, PEQU_12603, PEQU_12659, PEQU_12679, PEQU_12727, PEQU_12738, PEQU_12774, PEQU_12945, PEQU_12956, PEQU_12979, PEQU_13321, PEQU_13403, PEQU_13445, PEQU_13534, PEQU_13546, PEQU_13608, PEQU_13614, PEQU_13704, PEQU_13753, PEQU_13905, PEQU_13960, PEQU_14036, PEQU_14151, PEQU_14290,
PEQU_14349, PEQU_14352, PEQU_14411, PEQU_14517, PEQU_14560, PEQU_14561, PEQU_14616, PEQU_14629, PEQU_14732, PEQU_14733, PEQU_14753, PEQU_14850, PEQU_14894, PEQU_14903, PEQU_14930, PEQU_14934, PEQU_15282, PEQU_15327, PEQU_15375, PEQU_15458, PEQU_15587, PEQU_15628, PEQU_15671, PEQU_15966, PEQU_16098,
PEQU_16249, PEQU_16381, PEQU_16480, PEQU_16549, PEQU_16564, PEQU_16665, PEQU_16701, PEQU_16842, PEQU_16976, PEQU_17142, PEQU_17165, PEQU_17408, PEQU_17434, PEQU_17445, PEQU_17447, PEQU_17632, PEQU_17933, PEQU_18088, PEQU_18112, PEQU_18120, PEQU_18140, PEQU_18187, PEQU_18325, PEQU_18334, PEQU_18389,
PEQU_18540, PEQU_18573, PEQU_18638, PEQU_18643, PEQU_18723, PEQU_18725, PEQU_18749, PEQU_18774, PEQU_18775, PEQU_18780, PEQU_18801, PEQU_18820, PEQU_18832, PEQU_18874, PEQU_18967, PEQU_18985, PEQU_19021, PEQU_19168, PEQU_19211, PEQU_19307, PEQU_19328, PEQU_19425, PEQU_19428, PEQU_19437, PEQU_19476,
PEQU_19494, PEQU_19538, PEQU_19642, PEQU_19715, PEQU_20043, PEQU_20073, PEQU_20134, PEQU_20221, PEQU_20362, PEQU_20513, PEQU_20562, PEQU_20770, PEQU_20835, PEQU_20856, PEQU_20860, PEQU_20893, PEQU_20895, PEQU_21085, PEQU_21229, PEQU_21239, PEQU_21406, PEQU_21410, PEQU_21457, PEQU_21487, PEQU_21538,
PEQU_21568, PEQU_21631, PEQU_21662, PEQU_21776, PEQU_21818, PEQU_22025, PEQU_22094, PEQU_22388, PEQU_22429, PEQU_22556, PEQU_22750, PEQU_22862, PEQU_22892, PEQU_22907, PEQU_22916, PEQU_22946, PEQU_22982, PEQU_23041, PEQU_23109, PEQU_23171, PEQU_23323, PEQU_23381, PEQU_23402, PEQU_23403, PEQU_23421,
PEQU_23441, PEQU_23683, PEQU_23686, PEQU_23944, PEQU_24030, PEQU_24162, PEQU_24216, PEQU_24252, PEQU_24271, PEQU_24341, PEQU_24355, PEQU_24489, PEQU_24510, PEQU_24582, PEQU_24598, PEQU_24732, PEQU_24812, PEQU_24831, PEQU_25081, PEQU_25151, PEQU_25497, PEQU_25576, PEQU_25623, PEQU_25672, PEQU_25748,
PEQU_25869, PEQU_25871, PEQU_26059, PEQU_26092, PEQU_26181, PEQU_26396, PEQU_26401, PEQU_26440, PEQU_26447, PEQU_26481, PEQU_26640, PEQU_26703, PEQU_27024, PEQU_27128, PEQU_27176, PEQU_27185, PEQU_27411, PEQU_27507, PEQU_27727, PEQU_27830, PEQU_27941, PEQU_28018, PEQU_28211, PEQU_28362, PEQU_28492,
PEQU_28676, PEQU_28892, PEQU_28955, PEQU_29089, PEQU_29256, PEQU_29392, PEQU_29427, PEQU_29485, PEQU_29719, PEQU_29782, PEQU_29934, PEQU_30145, PEQU_30230, PEQU_30571, PEQU_30609, PEQU_30651, PEQU_30879, PEQU_30910, PEQU_30928, PEQU_30966, PEQU_30982, PEQU_31277, PEQU_31343, PEQU_31571, PEQU_31672,
PEQU_31683, PEQU_31796, PEQU_31842, PEQU_31981, PEQU_32375, PEQU_32416, PEQU_32598, PEQU_32943, PEQU_33114, PEQU_33186, PEQU_33200, PEQU_33387, PEQU_33418, PEQU_33524, PEQU_33568, PEQU_33615, PEQU_33869, PEQU_33900, PEQU_33933, PEQU_34081, PEQU_34154, PEQU_34166, PEQU_34293, PEQU_34344, PEQU_34518,
PEQU_34729, PEQU_34961, PEQU_35098, PEQU_35115, PEQU_35182, PEQU_35279, PEQU_35282, PEQU_35386, PEQU_35546, PEQU_36008, PEQU_36077, PEQU_36268, PEQU_36312, PEQU_36398, PEQU_36584, PEQU_36629, PEQU_36689, PEQU_36715, PEQU_36843, PEQU_36881, PEQU_37433, PEQU_37436, PEQU_37533, PEQU_37611, PEQU_37791,
PEQU_37808, PEQU_37872, PEQU_37918, PEQU_37940, PEQU_37991, PEQU_38037, PEQU_38142, PEQU_38155, PEQU_38309, PEQU_38425, PEQU_38441, PEQU_38551, PEQU_38553, PEQU_38585, PEQU_38598, PEQU_38624, PEQU_38886, PEQU_38921, PEQU_38946, PEQU_38973, PEQU_39168, PEQU_39184, PEQU_39192, PEQU_39396, PEQU_39610,
PEQU_39618, PEQU_39649, PEQU_39698, PEQU_39766, PEQU_39909, PEQU_39942, PEQU_40076, PEQU_40119, PEQU_40177, PEQU_40265, PEQU_40407, PEQU_40454, PEQU_40578, PEQU_40683, PEQU_40715, PEQU_40765, PEQU_40787, PEQU_40898, PEQU_40916, PEQU_40937, PEQU_41008, PEQU_41117, PEQU_41188, PEQU_41201, PEQU_41218,
PEQU_41254, PEQU_41298, PEQU_41305, PEQU_41448, PEQU_41647, PEQU_41713, PEQU_41742, PEQU_41894, PEQU_41951, PEQU_41978, PEQU_41993, PEQU_42017, PEQU_42104, PEQU_42173, PEQU_42207, PEQU_42276

Regulon: PEQU_39300 targets
